One subsystem of EMBL GEMs Sanguibacter marinus DSM 19083, a genome-scale metabolic model of Sanguibacter marinus DSM 19083: 7 reactions and 3 genes.
The model file names no subsystems; reactions are grouped by the subsystem or pathway that their identifiers have in BiGG, VMH, KEGG or MetaCyc, so a group may be only a fragment of its pathway.

reaction | equation | compartment | EC | gene rule | PMID
FMNH2 dependent monooxygenase | Reduced FMN + O2 + Taurine -> Aminoacetaldehyde + FMN + H+ + H2O + Sulfite | cytosol | - | - | -
Aminoacetaldehyde oxidation | Aminoacetaldehyde + H2O + NAD+ -> Glycine + 2 H+ + NADH | cytosol | - | WP_093374254.1 | -
Sulfite reductase (NADPH2) | 5 H+ + 3 NADPH + Sulfite -> 3 H2O + Hydrogen sulfide + 3 NADP+ | cytosol | 1.8.1.2 | - | -
Thiosulfate Reductase | 2 Reduced glutathione + Thiosulfate <-> Oxidized glutathione + Hydrogen sulfide + Sulfite | cytosol | 2.8.1.3 | - | -
MSHAMID | H2O + Bimane conjugated mycothiol (mtb) -> 1D-myo-inositol 2-deoxy-D-glucopyranoside + Acetyl-cystine-bimane | cytosol | - | WP_093378769.1 | -
Mycothiol synthase | Acetyl-CoA + Cys-1D-myo-inositol 2-deoxy-D-glucopyranoside -> CoA + Mycothiol (reduced) | cytosol | - | WP_093378258.1 | -
PAPSSH | H2O + 3'-Phosphoadenylyl sulfate -> 2 H+ + Adenosine 3',5'-bisphosphate + Sulfate | cytosol | 3.6.2.2 | - | -

Genes: WP_093374254.1, WP_093378769.1, WP_093378258.1

Subsystem: Sulfur metabolism